Pectin degradation in Jejuibacter calystegiae

Class: Glycan metabolism. Proteins placed by automatic annotation (unreviewed entries).

Sub-pathway: 2-dehydro-3-deoxy-D-gluconate from pectin
Step 4 of 5: 5-dehydro-4-deoxy-D-glucuronate isomerase (EC 5.3.1.17). Genes: kduI (FEM41_02680, A0A4P8YDG4)
  5-dehydro-4-deoxy-D-glucuronate = 3-deoxy-D-glycero-2,5-hexodiulosonate [RHEA:23896]
